Pathway: Citrate cycle (TCA cycle) - Flavobacterium okayamense
KEGG pathway fok00020
Organism: Flavobacterium okayamense (Prokaryotes > Bacteria > Bacteroidota > Flavobacterium)
Genes are placed on KEGG's reference pathway by orthology. The organism may not use every step.
Class: Metabolism > Carbohydrate metabolism

The citrate cycle (TCA cycle, Krebs cycle) is an important aerobic pathway for the final steps of the oxidation of carbohydrates and fatty acids. The cycle starts with acetyl-CoA, the activated form of acetate, derived from glycolysis and pyruvate oxidation for carbohydrates and from beta oxidation of fatty acids. The two-carbon acetyl group in acetyl-CoA is transferred to the four-carbon compound of oxaloacetate to form the six-carbon compound of citrate. In a series of reactions two carbons in citrate are oxidized to CO2 and the reaction pathway supplies NADH for use in the oxidative phosphorylation and other metabolic processes. The pathway also supplies important precursor metabolites including 2-oxoglutarate. At the end of the cycle the remaining four-carbon part is transformed back to oxaloacetate. According to the genome sequence data, many organisms seem to lack genes for the full cycle, but contain genes for specific segments.

Citrate cycle (TCA cycle, Krebs cycle) (module M00009, complete in this genome):
Step 1: Acetyl-CoA + Oxaloacetate <=> Citrate. Citrate + CoA <=> Acetyl-CoA + H2O + Oxaloacetate (R00351, EC 2.3.3.1). Catalysed by citrate synthase: gltA (KK2020170_01610).
Step 2: Citrate <=> Isocitrate. Citrate <=> cis-Aconitate + H2O (R01325, EC 4.2.1.3). Catalysed by aconitate hydratase: acnA (KK2020170_00150). Then: Isocitrate <=> cis-Aconitate + H2O (R01900, EC 4.2.1.3). Catalysed by aconitate hydratase: acnA. Alternatively: Citrate <=> Isocitrate (R01324, EC 4.2.1.3). Catalysed by aconitate hydratase: acnA.
Step 3: Isocitrate => 2-Oxoglutarate. Isocitrate + NADP+ <=> Oxalosuccinate + NADPH + H+ (R01899, EC 1.1.1.42). Catalysed by isocitrate dehydrogenase: leuB (KK2020170_11780), icd (KK2020170_16250). Then: Oxalosuccinate <=> 2-Oxoglutarate + CO2 (R00268, EC 1.1.1.42). Catalysed by isocitrate dehydrogenase: leuB, icd. Alternatively: Isocitrate + NADP+ <=> 2-Oxoglutarate + CO2 + NADPH + H+ (R00267, EC 1.1.1.42). Catalysed by isocitrate dehydrogenase: leuB, icd.
Step 4: 2-Oxoglutarate + Enzyme N6-(lipoyl)lysine => [Dihydrolipoyllysine-residue succinyltransferase] S-succinyldihydrolipoyllysine. 2-Oxoglutarate + Thiamin diphosphate <=> 3-Carboxy-1-hydroxypropyl-ThPP + CO2 (R00621, EC 1.2.4.2). Catalysed by 2-oxoglutarate dehydrogenase E1 component: sucA (KK2020170_08700). Then: 3-Carboxy-1-hydroxypropyl-ThPP + Enzyme N6-(lipoyl)lysine <=> [Dihydrolipoyllysine-residue succinyltransferase] S-succinyldihydrolipoyllysine + Thiamin diphosphate (R03316, EC 1.2.4.2). Catalysed by 2-oxoglutarate dehydrogenase E1 component: sucA. Alternatively: 2-Oxoglutarate + Enzyme N6-(lipoyl)lysine <=> [Dihydrolipoyllysine-residue succinyltransferase] S-succinyldihydrolipoyllysine + CO2 (R01700, EC 1.2.4.2). Catalysed by 2-oxoglutarate dehydrogenase E1 component: sucA.
Step 5: [Dihydrolipoyllysine-residue succinyltransferase] S-succinyldihydrolipoyllysine <=> Succinyl-CoA + Enzyme N6-(dihydrolipoyl)lysine. Succinyl-CoA + Enzyme N6-(dihydrolipoyl)lysine <=> CoA + [Dihydrolipoyllysine-residue succinyltransferase] S-succinyldihydrolipoyllysine (R02570, EC 2.3.1.61). Catalysed by 2-oxoglutarate dehydrogenase E2 component (dihydrolipoamide succinyltransferase): sucB (KK2020170_08710), bfmBB (KK2020170_14130).
Step 6: Enzyme N6-(dihydrolipoyl)lysine <=> Enzyme N6-(lipoyl)lysine. Enzyme N6-(dihydrolipoyl)lysine + NAD+ <=> Enzyme N6-(lipoyl)lysine + NADH + H+ (R07618, EC 1.8.1.4). Catalysed by dihydrolipoyl dehydrogenase: lpdA2 (KK2020170_15030), lpdA1 (KK2020170_18880).
Step 7: Succinyl-CoA <=> Succinate. ATP + Succinate + CoA <=> ADP + Orthophosphate + Succinyl-CoA (R00405, EC 6.2.1.5). Catalysed by succinyl-CoA synthetase alpha subunit: sucD (KK2020170_16720); succinyl-CoA synthetase beta subunit: sucC (KK2020170_24060).
Step 8: Succinate <=> Fumarate. Quinone + Succinate <=> Hydroquinone + Fumarate (R02164, EC 1.3.5.1). Catalysed by succinate dehydrogenase flavoprotein subunit: sdhA (KK2020170_05280); succinate dehydrogenase iron-sulfur subunit: sdhB (KK2020170_05270); succinate dehydrogenase cytochrome b subunit: KK2020170_05290.
Step 9: Fumarate <=> (S)-Malate. (S)-Malate <=> Fumarate + H2O (R01082, EC 4.2.1.2). Catalysed by fumarate hydratase, class I: fumB (KK2020170_07420); fumarate hydratase, class II: fumC (KK2020170_20790).
Step 10: (S)-Malate <=> Oxaloacetate. (S)-Malate + NAD+ <=> Oxaloacetate + NADH + H+ (R00342, EC 1.1.1.37). Catalysed by malate dehydrogenase: mdh (KK2020170_15970).

Pyruvate oxidation, pyruvate => acetyl-CoA (module M00307, complete in this genome):
Step 1: Pyruvate + Thiamin diphosphate => 2-(alpha-Hydroxyethyl)thiamine diphosphate. Pyruvate + Thiamin diphosphate <=> 2-(alpha-Hydroxyethyl)thiamine diphosphate + CO2 (R00014, EC 1.2.4.1). Catalysed by pyruvate dehydrogenase E1 component subunit alpha: pdhA (KK2020170_11150); pyruvate dehydrogenase E1 component subunit beta: pdhB (KK2020170_03310).
Step 2: 2-(alpha-Hydroxyethyl)thiamine diphosphate + Enzyme N6-(lipoyl)lysine <=> [Dihydrolipoyllysine-residue acetyltransferase] S-acetyldihydrolipoyllysine + Thiamin diphosphate (R03270, EC 1.2.4.1). Catalysed by pyruvate dehydrogenase E1 component subunit alpha: pdhA; pyruvate dehydrogenase E1 component subunit beta: pdhB.
Step 3: [Dihydrolipoyllysine-residue acetyltransferase] S-acetyldihydrolipoyllysine <=> Acetyl-CoA + Enzyme N6-(dihydrolipoyl)lysine. Acetyl-CoA + Enzyme N6-(dihydrolipoyl)lysine <=> CoA + [Dihydrolipoyllysine-residue acetyltransferase] S-acetyldihydrolipoyllysine (R02569, EC 2.3.1.12). Catalysed by pyruvate dehydrogenase E2 component (dihydrolipoyllysine-residue acetyltransferase): pdhC (KK2020170_11160).
- Alternative to steps 1-3: Pyruvate => Acetyl-CoA. Pyruvate + CoA + NAD+ <=> Acetyl-CoA + CO2 + NADH + H+ (R00209, EC 1.2.1.104). Catalysed by pyruvate dehydrogenase E1 component subunit alpha: pdhA; pyruvate dehydrogenase E1 component subunit beta: pdhB; dihydrolipoyl dehydrogenase: lpdA2, lpdA1; pyruvate dehydrogenase E2 component (dihydrolipoyllysine-residue acetyltransferase): pdhC.
Step 4: Enzyme N6-(dihydrolipoyl)lysine <=> Enzyme N6-(lipoyl)lysine. Reaction R07618 (lpdA2, lpdA1), as in step 6 of module M00009.

Further reactions:
- Oxaloacetate => Phosphoenolpyruvate. ATP + Oxaloacetate <=> ADP + Phosphoenolpyruvate + CO2 (R00341, EC 4.1.1.49). Catalysed by phosphoenolpyruvate carboxykinase (ATP): pckA (KK2020170_09110).

Compounds on the reference map, across all species:
Pyruvate; Acetyl-CoA; 2-Oxoglutarate; Oxaloacetate; Succinate; Thiamin diphosphate; Phosphoenolpyruvate; Succinyl-CoA; Fumarate; (S)-Malate; Citrate; Isocitrate; cis-Aconitate; 2-(alpha-Hydroxyethyl)thiamine diphosphate; Oxalosuccinate; 3-Carboxy-1-hydroxypropyl-ThPP; Enzyme N6-(lipoyl)lysine; Enzyme N6-(dihydrolipoyl)lysine; [Dihydrolipoyllysine-residue succinyltransferase] S-succinyldihydrolipoyllysine; [Dihydrolipoyllysine-residue acetyltransferase] S-acetyldihydrolipoyllysine

Modules complete in this genome:
- Citrate cycle, first carbon oxidation, oxaloacetate => 2-oxoglutarate (M00010)
- Citrate cycle, second carbon oxidation, 2-oxoglutarate => oxaloacetate (M00011)
- Gluconeogenesis, oxaloacetate => fructose-6P (M00003)
- Citrate cycle (TCA cycle, Krebs cycle) (M00009)
- Pyruvate oxidation, pyruvate => acetyl-CoA (M00307)

Related pathways:
- Glycolysis / Gluconeogenesis; Fatty acid biosynthesis; Fatty acid degradation; Oxidative phosphorylation; Arginine biosynthesis; Alanine, aspartate and glutamate metabolism; Valine, leucine and isoleucine degradation; Tyrosine metabolism; D-Amino acid metabolism; Glyoxylate and dicarboxylate metabolism
